Ligases: forming nitrogen-metal bonds (EC 6.6) in the metabolic network rhea_SYNE7 of Synechococcus elongatus (strain ATCC 33912 / PCC 7942 / FACHB-805) (Anacystis nidulans R2)

- magnesium chelatase: ADP + 3 H(+) + Mg-protoporphyrin IX + phosphate <=> protoporphyrin IX + ATP + Mg(2+) + H2O [generic compartment 1]. Genes: Synpcc7942_2274. EC 6.6.1.1
